DTTP biosynthesis in Usitatibacter rugosus

Class: Pyrimidine metabolism. Proteins placed by automatic annotation (unreviewed entries).

Member: thymidylate synthase (EC 2.1.1.45). Genes: thyA (DSM104443_01367, A0A6M4GTC8)
  dUMP + (6R)-5,10-methylene-5,6,7,8-tetrahydrofolate = 7,8-dihydrofolate + dTMP [RHEA:12104]
